Taurine and hypotaurine metabolism in unclassified Alistipes (metagenomic species pangenome msp_1727)
Subsystem of Gut microbiome atlas model msp_1727, a genome-scale metabolic model of unclassified Alistipes (metagenomic species pangenome msp_1727). It holds 4 reactions.
The model file names no subsystems; reactions are grouped by the subsystem or pathway that their identifiers have in BiGG, VMH, KEGG or MetaCyc, so a group may be only a fragment of its pathway.

- ADP + Acetylphosphate -> ATP + Acetate + H+ in the cytosol. ATP:acetate phosphotransferase (EC 2.7.2.1, 2.7.2.15), no gene assigned.
- H2O + NAD + 3-Sulfinoalanine -> NADH + H+ + L-Cysteate in the cytosol. rxn01758, no gene assigned.
- H+ + L-Cysteate -> CO2 + Taurine in the cytosol. 3-Sulfoalanine carboxy-lyase (EC 4.1.1.15, 4.1.1.29), no gene assigned.
- H+ + 3-Sulfinoalanine -> CO2 + Hypotaurine in the cytosol. 3-Sulfino-L-alanine carboxy-lyase (EC 4.1.1.15, 4.1.1.29), no gene assigned.